Corynebacterium ulcerans FRC58

Carbohydrate-active enzymes of this genome, by CAZy family (locus or protein name [GenBank protein]).
Taxonomy ID: 1408268
Lineage: cellular organisms; Bacteria; Bacillati; Actinomycetota; Actinomycetes; Mycobacteriales; Corynebacteriaceae; Corynebacterium; Corynebacterium ulcerans
Glycoside Hydrolases (GH) in 19 proteins; GlycosylTransferases (GT) in 24 proteins; Carbohydrate Esterases (CE) in 6 proteins; Carbohydrate-Binding Modules (CBM) in 3 proteins

GH3 (1): CulFRC58_2171 (NagA) [AKN78025.1]
GH13 (3): CulFRC58_0064 (MalL) [AKN75918.1]; CulFRC58_0988 (GlgE) [AKN76842.1]; CulFRC58_0091 [AKN75945.1]
GH15 (1): CulFRC58_2271 [AKN78125.1]
GH18 (1): CulFRC58_2123 [AKN77977.1]
GH25 (1): CulFRC58_0092 [AKN75946.1]
GH32 (1): CulFRC58_0911 (ScrB) [AKN76765.1]
GH33 (1): CulFRC58_0499 (NanH) [AKN76353.1]
GH76 (1): CulFRC58_2091 [AKN77945.1]
GH77 (1): CulFRC58_1748 (MalQ) [AKN77602.1]
GH183 (1): CulFRC58_0252 [AKN76106.1]
GHnc (4): CulFRC58_0798 (RpfB) [AKN76652.1]; CulFRC58_0707 (RpfA) [AKN76561.1]; CulFRC58_0833 (LpqU) [AKN76687.1]; CulFRC58_0729 [AKN76583.1]
GT2 (4): CulFRC58_1161 (Ppm1) [AKN77015.1]; CulFRC58_0622 (WbbL) [AKN76476.1]; CulFRC58_2198 (GlfT) [AKN78052.1]; CulFRC58_0154 (Glft1) [AKN76008.1]
GT4 (6): CulFRC58_2177 [AKN78031.1]; CulFRC58_1577 (Pimb2) [AKN77431.1]; CulFRC58_0913 (GlgA) [AKN76767.1]; CulFRC58_0359 (MshA) [AKN76213.1]; CulFRC58_0402 (Pimb1) [AKN76256.1]; CulFRC58_1326 [AKN77180.1]
GT20 (1): CulFRC58_1972 (OtsA) [AKN77826.1]
GT28 (1): CulFRC58_1552 (MurG) [AKN77406.1]
GT35 (1): CulFRC58_1505 (GlgP) [AKN77359.1]
GT39 (1): CulFRC58_0792 [AKN76646.1]
GT51 (2): CulFRC58_2277 (PbpC) [AKN78131.1]; CulFRC58_0255 (Pbpb1) [AKN76109.1]
GT53 (1): CulFRC58_0145 (EmbB) [AKN75999.1]
GT81 (1): CulFRC58_0907 [AKN76761.1]
GT85 (1): CulFRC58_0146 (AftA) [AKN76000.1]
GT87 (2): CulFRC58_2043 [AKN77897.1]; CulFRC58_2236 [AKN78090.1]
GT89 (1): CulFRC58_2195 [AKN78049.1]
GT119 (2): CulFRC58_1553 (Ftsw2) [AKN77407.1]; CulFRC58_0048 (Ftsw1) [AKN75902.1]
CE1 (2): CulFRC58_2192 (CmtC) [AKN78046.1]; CulFRC58_2194 (CmtB) [AKN78048.1]
CE4 (1): CulFRC58_1863 [AKN77717.1]
CE9 (1): CulFRC58_2304 (Naga1) [AKN78158.1]
CE14 (2): CulFRC58_0894 (MshB) [AKN76748.1]; CulFRC58_0845 (McA) [AKN76699.1]
CBM48+GH13 (3): CulFRC58_0824 (PulA) [AKN76678.1]; CulFRC58_0987 (GlgB) [AKN76841.1]; CulFRC58_1525 (GlgX) [AKN77379.1]